Organism: Mongoliitalea daihaiensis X100-76, genome GCF_021596945.1 (Bacteroidota); 10 of 16 orthologous groups of one pathway present.

- RsmA, 16S rRNA A1518 and A1519 N6-dimethyltransferase RsmA/KsgA/DIM1 (COG0030; EC 2.1.1.182): IPZ59_RS16990 (WP_236137244.1, 260 aa)
  adenosine(1518)/adenosine(1519) in 16S rRNA + 4 S-adenosyl-L-methionine = N(6)-dimethyladenosine(1518)/N(6)-dimethyladenosine(1519) in 16S rRNA + 4 S-adenosyl-L-homocysteine + 4 H(+)
- RsmB, 16S rRNA C967 or C1407 C5-methylase, RsmB/RsmF family (COG0144; EC 2.1.1.176): IPZ59_RS03990 (WP_236138590.1, 460 aa), IPZ59_RS05260 (WP_236139773.1, 397 aa)
  cytidine(967) in 16S rRNA + S-adenosyl-L-methionine = 5-methylcytidine(967) in 16S rRNA + S-adenosyl-L-homocysteine + H(+)
- RsmD, 16S rRNA G966 N2-methylase RsmD (COG0742; EC 2.1.1.171): IPZ59_RS02690 (WP_236138344.1, 398 aa)
  guanosine(966) in 16S rRNA + S-adenosyl-L-methionine = N(2)-methylguanosine(966) in 16S rRNA + S-adenosyl-L-homocysteine + H(+)
- RsmE, 16S rRNA U1498 N3-methylase RsmE (COG1385; EC 2.1.1.193): IPZ59_RS11590 (WP_236136208.1, 238 aa)
  uridine(1498) in 16S rRNA + S-adenosyl-L-methionine = N(3)-methyluridine(1498) in 16S rRNA + S-adenosyl-L-homocysteine + H(+)
- RsmG, 16S rRNA G527 N7-methylase RsmG (COG0357; EC 2.1.1.170): IPZ59_RS09705 (WP_236139649.1, 210 aa)
  guanosine(527) in 16S rRNA + S-adenosyl-L-methionine = N(7)-methylguanosine(527) in 16S rRNA + S-adenosyl-L-homocysteine
- RmsH, 16S rRNA C1402 N4-methylase RsmH (COG0275; EC 2.1.1.199): IPZ59_RS08170 (WP_236139376.1, 301 aa)
  cytidine(1402) in 16S rRNA + S-adenosyl-L-methionine = N(4)-methylcytidine(1402) in 16S rRNA + S-adenosyl-L-homocysteine + H(+)
- RsmI, 16S rRNA C1402 (ribose-2'-O) methylase RsmI (COG0313; EC 2.1.1.198): IPZ59_RS07690 (WP_236139287.1, 237 aa), IPZ59_RS09495 (WP_236139609.1, 248 aa)
  cytidine(1402) in 16S rRNA + S-adenosyl-L-methionine = 2'-O-methylcytidine(1402) in 16S rRNA + S-adenosyl-L-homocysteine + H(+)
- RimM, 16S rRNA maturation factor RimM (COG0806): IPZ59_RS01890 (WP_236138191.1, 176 aa)
- RsuA, 16S rRNA U516 or 23S rRNA U2605 pseudouridylate synthase RsuA (COG1187; EC 5.4.99.19): IPZ59_RS03410 (WP_236138483.1, 219 aa), IPZ59_RS05535 (WP_236138886.1, 525 aa), IPZ59_RS17540 (WP_236137346.1, 243 aa)
  uridine(516) in 16S rRNA = pseudouridine(516) in 16S rRNA
- YbeY, 16S rRNA maturation RNase YbeY (COG0319): IPZ59_RS04725 (WP_236138731.1, 143 aa)
Not found in this genome: RsmC (COG2813), IMP4 (COG2136), Nop10 (COG2260), Tsr3 (COG2042), GAR1 (COG3277), RlmE (COG0293)

Pathway or system: 16S rRNA modification.
